EMBL GEMs Paracoccus sphaerophysae HAMBI 3106: Murein Recycling
Organism: Paracoccus sphaerophysae HAMBI 3106
22 reactions and 15 genes.
The model file names no subsystems; reactions are grouped by the subsystem or pathway that their identifiers have in BiGG, VMH, KEGG or MetaCyc, so a group may be only a fragment of its pathway.

reaction | equation | compartment | EC | gene rule | PMID
Murein D,D-endopeptidase (murein5px4p) (periplasm) | H2O + Two disacharide linked murein units, pentapeptide crosslinked tetrapeptide (A2pm->D-ala) (middle of chain) -> Two linked disacharide pentapeptide and tetrapeptide murein units (uncrosslinked, middle of chain) | periplasm | - | WP_052041887.1 or WP_052041946.1 | -
Murein D,D-endopeptidase (murein4px4px4p) (periplasm) | H2O + Three disacharide linked murein units (tetrapeptide crosslinked tetrapeptide (A2pm->D-ala) & tetrapeptide corsslinked tetrapeptide (A2pm->D-ala)) (middle of chain) -> Three disacharide linked murein units (tetrapeptide crosslinked tetrapeptide (A2pm->D-ala), one uncrosslinked tetrapaptide) (middle of chain) | periplasm | - | WP_052041887.1 or WP_052041946.1 | -
Murein lytic transglycosylase (murein4px4p4p) (periplasm) | Three disacharide linked murein units (tetrapeptide crosslinked tetrapeptide (A2pm->D-ala), one uncrosslinked tetrapaptide) (middle of chain) -> N-Acetyl-D-glucosamine(anhydrous)N-Acetylmuramyl-tetrapeptide + Two disacharide linked murein units, tetrapeptide corsslinked tetrapeptide (A2pm->D-ala) (middle of chain) | periplasm | - | WP_036720689.1 or WP_036721309.1 or WP_052041917.1 or WP_084115864.1 | -
GlcNAc-anhMurNAc tetrapeptide transport in via proton symport (periplasm) | N-Acetyl-D-glucosamine(anhydrous)N-Acetylmuramyl-tetrapeptide [periplasm] + H+ [periplasm] -> N-Acetyl-D-glucosamine(anhydrous)N-Acetylmuramyl-tetrapeptide [cytosol] + H+ [cytosol] | several | - | - | -
N-Acetyl-D-glucosamine(anhydrous)N-Acetylmuramyl-tetrapeptide amidase | N-Acetyl-D-glucosamine(anhydrous)N-Acetylmuramyl-tetrapeptide + H2O -> L-alanine-D-glutamate-meso-2,6-diaminoheptanedioate-D-alanine + N-Acetyl-D-glucosamine(anhydrous)N-Acetylmuramic acid | cytosol | - | WP_084115629.1 or WP_084115939.1 | -
Tetrapeptide L,D-carboxypeptidase | L-alanine-D-glutamate-meso-2,6-diaminoheptanedioate-D-alanine + H2O -> L-alanine-D-glutamate-meso-2,6-diaminoheptanedioate + D-Alanine | cytosol | - | - | -
UDP-N-acetylmuramate:L-alanyl-gamma-D-glutamyl-meso-diaminopimelate ligase | L-alanine-D-glutamate-meso-2,6-diaminoheptanedioate + ATP + UDP-N-acetylmuramate -> ADP + H+ + Phosphate + UDP-N-acetylmuramoyl-L-alanyl-D-gamma-glutamyl-meso-2,6-diaminopimelate | cytosol | - | - | -
N-Acetyl-D-glucosamine(anhydrous)N-Acetylmuramyl beta -1,4-N-acetylglucosaminidase | N-Acetyl-D-glucosamine(anhydrous)N-Acetylmuramic acid + H2O -> N-Acetyl-D-glucosamine + 1,6-anhydrous-N-Acetylmuramate | cytosol | - | WP_084115778.1 | -
N-acetylglucosamine kinase | N-Acetyl-D-glucosamine + ATP -> N-Acetyl-D-glucosamine 6-phosphate + ADP + H+ | cytosol | 2.7.1.59 | WP_036716224.1 | -
1,6-anhydrous-N-Acetylmuramate kinase | 1,6-anhydrous-N-Acetylmuramate + ATP + H2O -> N-acetylmuramate 6-phosphate + ADP + H+ | cytosol | - | WP_036716496.1 | -
N-Acetyl-D-glucosamine(anhydrous)N-Acetylmuramyl-tetrapeptide beta -1,4-N-acetylglucosaminidase | N-Acetyl-D-glucosamine(anhydrous)N-Acetylmuramyl-tetrapeptide + H2O -> N-Acetyl-D-glucosamine + 1,6-anhydrous-N-Acetylmuramyl-tetrapeptide | cytosol | - | WP_084115778.1 | -
Anhydrous-N-Acetylmuramyl-tetrapeptide amidase | 1,6-anhydrous-N-Acetylmuramyl-tetrapeptide + H2O -> L-alanine-D-glutamate-meso-2,6-diaminoheptanedioate-D-alanine + 1,6-anhydrous-N-Acetylmuramate | cytosol | - | WP_084115629.1 or WP_084115939.1 | -
Murein D,D-endopeptidase (murein4px4p) (periplasm) | H2O + Two disacharide linked murein units, tetrapeptide corsslinked tetrapeptide (A2pm->D-ala) (middle of chain) -> Two linked disacharide tetrapeptide murein units (uncrosslinked, middle of chain) | periplasm | - | WP_052041887.1 or WP_052041946.1 | -
Murein lytic transglycosylase (murein4p4p) (periplasm) | Two linked disacharide tetrapeptide murein units (uncrosslinked, middle of chain) -> 2 N-Acetyl-D-glucosamine(anhydrous)N-Acetylmuramyl-tetrapeptide | periplasm | - | WP_036720689.1 or WP_036721309.1 or WP_052041917.1 or WP_084115864.1 | -
Murein L,D-endopeptidase (murein3px3p) (periplasm) | H2O + Two disacharide linked murein units, tripeptide crosslinked tripeptide (A2pm->A2pm) (middle of chain) -> Two linked disacharide tripeptide murein units (uncrosslinked, middle of chain) | periplasm | - | WP_036716207.1 or WP_036720561.1 or WP_084115345.1 or WP_084115475.1 | -
Murein lytic transglycosylase (murein3p3p) (periplasm) | Two linked disacharide tripeptide murein units (uncrosslinked, middle of chain) -> 2 N-Acetyl-D-glucosamine(anhydrous)N-Acetylmuramyl-tripeptide | periplasm | - | WP_036720689.1 or WP_036721309.1 or WP_052041917.1 or WP_084115864.1 | -
GlcNAc-anhMurNAc tripeptide transport in via proton symport (periplasm) | N-Acetyl-D-glucosamine(anhydrous)N-Acetylmuramyl-tripeptide [periplasm] + H+ [periplasm] -> N-Acetyl-D-glucosamine(anhydrous)N-Acetylmuramyl-tripeptide [cytosol] + H+ [cytosol] | several | - | - | -
N-Acetyl-D-glucosamine(anhydrous)N-Acetylmuramyl-tripeptide amidase | N-Acetyl-D-glucosamine(anhydrous)N-Acetylmuramyl-tripeptide + H2O -> L-alanine-D-glutamate-meso-2,6-diaminoheptanedioate + N-Acetyl-D-glucosamine(anhydrous)N-Acetylmuramic acid | cytosol | - | WP_084115629.1 or WP_084115939.1 | -
N-Acetyl-D-glucosamine(anhydrous)N-Acetylmuramyl-tripeptide beta -1,4-N-acetylglucosaminidase | N-Acetyl-D-glucosamine(anhydrous)N-Acetylmuramyl-tripeptide + H2O -> N-Acetyl-D-glucosamine + 1,6-anhydrous-N-Acetylmuramyl-tripeptide | cytosol | - | WP_084115778.1 | -
Anhydrous-N-Acetylmuramyl-tripeptide amidase | 1,6-anhydrous-N-Acetylmuramyl-tripeptide + H2O -> L-alanine-D-glutamate-meso-2,6-diaminoheptanedioate + 1,6-anhydrous-N-Acetylmuramate | cytosol | - | WP_084115629.1 or WP_084115939.1 | -
Murein L,D-endopeptidase (murein5px3p) (periplasm) | H2O + Two disacharide linked murein units, pentapeptide corsslinked tripeptide (A2pm->A2pm) (middle of chain) -> Two linked disacharide pentapeptide and tripeptide murein units (uncrosslinked, middle of chain) | periplasm | - | WP_036716207.1 or WP_036720561.1 or WP_084115345.1 or WP_084115475.1 | -
Murein lytic transglycosylase (murein4p3p) (periplasm) | Two linked disacharide tetrapeptide and tripeptide murein units (uncrosslinked, middle of chain) -> N-Acetyl-D-glucosamine(anhydrous)N-Acetylmuramyl-tripeptide + N-Acetyl-D-glucosamine(anhydrous)N-Acetylmuramyl-tetrapeptide | periplasm | - | WP_036720689.1 or WP_036721309.1 or WP_052041917.1 or WP_084115864.1 | -